# Cellular respiration > oxidative phosphorylation > NADH dehydrogenase complex

Organism: Oryza brachyantha
Source: MapMan bin assignment (PLAZA 5.0)

Cellular respiration > oxidative phosphorylation > NADH dehydrogenase complex > module N (electron input) (3):
LOC102713477, LOC102715102, OB05G29830

Cellular respiration > oxidative phosphorylation > NADH dehydrogenase complex > module Q (electron output) (3):
LOC102705151 OB01G38090 OB05G31400

Cellular respiration > oxidative phosphorylation > NADH dehydrogenase complex > non-core modules (29):
LOC102718429, LOC102710661, LOC102722290, OB09G26160, LOC102707797, LOC102707507, OB03G37130, LOC102719600, LOC102705142, LOC102716550, LOC102713565, LOC102720961, LOC102718296, OB05G28030, OB09G26880, OB05G31880, LOC102711680, LOC102705673, LOC102715617, LOC102720089, OB01G39950, OB10G25010, OB01G37200, LOC102717449, LOC102718846,
LOC102703290, LOC102701859, LOC102721184, LOC102722615

Cellular respiration > oxidative phosphorylation > NADH dehydrogenase complex > assembly (1):
LOC102714990

Identifier: 2.4.1
Parent bin: Cellular respiration > oxidative phosphorylation
Child terms with annotated genes: Cellular respiration > oxidative phosphorylation > NADH dehydrogenase complex > module N (electron input) (3); Cellular respiration > oxidative phosphorylation > NADH dehydrogenase complex > module Q (electron output) (3); Cellular respiration > oxidative phosphorylation > NADH dehydrogenase complex > non-core modules (29); Cellular respiration > oxidative phosphorylation > NADH dehydrogenase complex > assembly (1)
